Organism: Utricularia gibba
Source: MapMan bin assignment (PLAZA 5.0)

Catalytic component DPMS1 (1):
unitig_22.g5884

Membrane-anchor component DPMS2 (1):
unitig_32.g10897

Membrane-anchor component DPMS3 (1):
unitig_8.g4837

MapMan bin: Protein modification > glycosylation > N-linked glycosylation > DPMS dolichol-phosphate-mannose synthase complex
Identifier: 18.1.1.2
Parent bin: Protein modification > glycosylation > N-linked glycosylation
Child terms with annotated genes: Protein modification > glycosylation > N-linked glycosylation > DPMS dolichol-phosphate-mannose synthase complex > catalytic component DPMS1 (1); Protein modification > glycosylation > N-linked glycosylation > DPMS dolichol-phosphate-mannose synthase complex > membrane-anchor component DPMS2 (1); Protein modification > glycosylation > N-linked glycosylation > DPMS dolichol-phosphate-mannose synthase complex > membrane-anchor component DPMS3 (1)
